MapMan bin: Cytoskeleton organisation > microtubular network > microtubule dynamics > microtubule (MT) plus-end-tracking > MT plus-end-tracking protein (GPT)
Species: Tarenaya hassleriana
Database: MapMan bin assignment (PLAZA 5.0)
Identifier: 20.1.5.1.2
Parent bin: Cytoskeleton organisation > microtubular network > microtubule dynamics > microtubule (MT) plus-end-tracking

Genes assigned to this bin (1):
- THA.LOC104806495
